MapMan bin: Protein homeostasis > ubiquitin-proteasome system > ubiquitin-fold protein conjugation > SUMO conjugation (sumoylation) > ubiquitin-fold protein (SUMO)
Species: Sequoiadendron giganteum
Database: MapMan bin assignment (PLAZA 5.0)
Identifier: 19.2.2.2.1
Parent bin: Protein homeostasis > ubiquitin-proteasome system > ubiquitin-fold protein conjugation > SUMO conjugation (sumoylation)

Genes assigned to this bin (1):
- SEGI_32515
